Organism: Jannaschia pohangensis. Proteins placed by automatic annotation (unreviewed entries).

Member: glucosamine-1-phosphate N-acetyltransferase (EC 2.3.1.157); UDP-N-acetylglucosamine diphosphorylase (EC 2.7.7.23). Genes: glmU (SAMN04488095_2442, A0A1I3Q842)
  alpha-D-glucosamine 1-phosphate + acetyl-CoA = N-acetyl-alpha-D-glucosamine 1-phosphate + CoA + H(+) [RHEA:13725]
  N-acetyl-alpha-D-glucosamine 1-phosphate + UTP + H(+) = UDP-N-acetyl-alpha-D-glucosamine + diphosphate [RHEA:13509]
Member: UDP-3-O-(3-hydroxymyristoyl)glucosamine N-acyltransferase (EC 2.3.1.191). Genes: lpxD (SAMN04488095_0224, A0A1I3GKH4)
  a UDP-3-O-[(3R)-3-hydroxyacyl]-alpha-D-glucosamine + a (3R)-hydroxyacyl-[ACP] = a UDP-2-N,3-O-bis[(3R)-3-hydroxyacyl]-alpha-D-glucosamine + holo-[ACP] + H(+) [RHEA:53836]

Pathway: LPS lipid A biosynthesis (bacterial outer membrane biogenesis) in Jannaschia pohangensis.
